A KEGG organism pathway
Organism: Serratia plymuthica AS9 (Prokaryotes > Bacteria > Enterobacteria > Serratia)
Genes are placed on KEGG's reference pathway by orthology. The organism may not use every step.

Reaction sequence 1
Step 1: Phosphatidate => CDP-diacylglycerol. CTP + Phosphatidate <=> Diphosphate + CDP-diacylglycerol (R01799, EC 2.7.7.41). Catalysed by phosphatidate cytidylyltransferase: SerAS9_3973.
Step 2: CDP-diacylglycerol => Phosphatidylserine. CDP-diacylglycerol + L-Serine <=> CMP + Phosphatidylserine (R01800, EC 2.7.8.8). Catalysed by CDP-diacylglycerol---serine O-phosphatidyltransferase: SerAS9_3943.
Step 3: Phosphatidylserine => Phosphatidylethanolamine. Phosphatidylserine <=> Phosphatidylethanolamine + CO2 (R02055, EC 4.1.1.65). Catalysed by phosphatidylserine decarboxylase: SerAS9_0361.

Further reactions
  1,2-Diacyl-sn-glycerol => Phosphatidate. ATP + 1,2-Diacyl-sn-glycerol <=> ADP + Phosphatidate (R02240, EC 2.7.1.107). Catalysed by diacylglycerol kinase (ATP): SerAS9_4565.
  Phosphatidylcholine => Choline phosphate + 1,2-Diacyl-sn-glycerol. Phosphatidylcholine + H2O <=> 1,2-Diacyl-sn-glycerol + Choline phosphate (R01312, EC 3.1.4.3). Catalysed by phospholipase C: SerAS9_4331.
  Phosphatidylcholine => 1-Acyl-sn-glycero-3-phosphocholine. Phosphatidylcholine + H2O <=> 1-Acyl-sn-glycero-3-phosphocholine + Fatty acid (R01315, EC 3.1.1.4). Catalysed by phospholipase A1/A2: SerAS9_0153.
  Phosphatidylcholine => 2-Acyl-sn-glycero-3-phosphocholine. Phosphatidylcholine + H2O <=> 2-Acyl-sn-glycero-3-phosphocholine + Fatty acid (R01316, EC 3.1.1.32). Catalysed by phospholipase A1/A2: SerAS9_0153.
  sn-Glycero-3-phosphocholine => sn-Glycerol 3-phosphate + Choline. sn-Glycero-3-phosphocholine + H2O <=> Choline + sn-Glycerol 3-phosphate (R01030, EC 3.1.4.46). Catalysed by glycerophosphoryl diester phosphodiesterase: SerAS9_0193, SerAS9_0159.
  sn-Glycerol 3-phosphate <=> Glycerone phosphate. sn-Glycerol 3-phosphate + NAD+ <=> Glycerone phosphate + NADH + H+ (R00842, EC 1.1.1.94). Catalysed by glycerol-3-phosphate dehydrogenase (NAD(P)+): SerAS9_4912.
  1-Acyl-sn-glycerol 3-phosphate => Phosphatidate. Phosphatidate + CoA <=> 1-Acyl-sn-glycerol 3-phosphate + Acyl-CoA (R02241, EC 2.3.1.51). Catalysed by 1-acyl-sn-glycerol-3-phosphate acyltransferase: SerAS9_4373.
  sn-Glycerol 3-phosphate <=> Glycerone phosphate. sn-Glycerol 3-phosphate + NADP+ <=> Glycerone phosphate + NADPH + H+ (R00844, EC 1.1.1.94). Catalysed by glycerol-3-phosphate dehydrogenase (NAD(P)+): SerAS9_4912.
  sn-Glycerol 3-phosphate <=> Glycerone phosphate. sn-Glycerol 3-phosphate + FAD <=> Glycerone phosphate + FADH2 (R00848, EC 1.1.5.3). Catalysed by glycerol-3-phosphate dehydrogenase: SerAS9_0162, SerAS9_4734; glycerol-3-phosphate dehydrogenase subunit B: SerAS9_0163; glycerol-3-phosphate dehydrogenase subunit C: SerAS9_0164.
  sn-Glycerol 3-phosphate => 1-Acyl-sn-glycerol 3-phosphate. sn-Glycerol 3-phosphate + Acyl-CoA <=> 1-Acyl-sn-glycerol 3-phosphate + CoA (R00851, EC 2.3.1.15). Catalysed by glycerol-3-phosphate O-acyltransferase: SerAS9_4566.
  sn-Glycerol 3-phosphate => 1-Acyl-sn-glycerol 3-phosphate. Acyl phosphate + sn-Glycerol 3-phosphate <=> 1-Acyl-sn-glycerol 3-phosphate + Orthophosphate (R12241, EC 2.3.1.275). Catalysed by acyl phosphate:glycerol-3-phosphate acyltransferase: SerAS9_4404.
  Phosphatidylserine => 2-Acyl-sn-glycero-3-phosphoserine. Phosphatidylserine + H2O <=> 2-Acyl-sn-glycero-3-phosphoserine + Fatty acid (R04034, EC 3.1.1.32). Catalysed by phospholipase A1/A2: SerAS9_0153.
  Phosphatidylethanolamine => Ethanolamine phosphate + 1,2-Diacyl-sn-glycerol. Phosphatidylethanolamine + H2O <=> 1,2-Diacyl-sn-glycerol + Ethanolamine phosphate (R02052, EC 3.1.4.3). Catalysed by phospholipase C: SerAS9_4331.
  Ethanolamine <=> Acetaldehyde. Ethanolamine <=> Acetaldehyde + Ammonia (R00749, EC 4.3.1.7). Catalysed by ethanolamine ammonia-lyase large subunit: SerAS9_3629; ethanolamine ammonia-lyase small subunit: SerAS9_3628.
  Phosphatidylethanolamine => 1-Acyl-sn-glycero-3-phosphoethanolamine. Phosphatidylethanolamine + H2O <=> 1-Acyl-sn-glycero-3-phosphoethanolamine + Fatty acid (R02053, EC 3.1.1.4). Catalysed by phospholipase A1/A2: SerAS9_0153.
  sn-Glycero-3-phosphoethanolamine => Ethanolamine + sn-Glycerol 3-phosphate. sn-Glycero-3-phosphoethanolamine + H2O <=> Ethanolamine + sn-Glycerol 3-phosphate (R01470, EC 3.1.4.46). Catalysed by glycerophosphoryl diester phosphodiesterase: SerAS9_0193, SerAS9_0159.
  Phosphatidylethanolamine => 2-Acyl-sn-glycero-3-phosphoethanolamine. Phosphatidylethanolamine + H2O <=> 2-Acyl-sn-glycero-3-phosphoethanolamine + Fatty acid (R02054, EC 3.1.1.32). Catalysed by phospholipase A1/A2: SerAS9_0153.
  2-Acyl-sn-glycero-3-phosphoethanolamine => Phosphatidylethanolamine. Acyl-[acyl-carrier protein] + 2-Acyl-sn-glycero-3-phosphoethanolamine <=> Acyl-carrier protein + Phosphatidylethanolamine (R04864, EC 2.3.1.40). Catalysed by acyl-[acyl-carrier-protein]-phospholipid O-acyltransferase / long-chain-fatty-acid--[acyl-carrier-protein] ligase: SerAS9_4019.
  CDP-diacylglycerol => Phosphatidate. CDP-diacylglycerol + H2O <=> CMP + Phosphatidate (R01797, EC 3.6.1.26). Catalysed by CDP-diacylglycerol pyrophosphatase: SerAS9_4841.
  CDP-diacylglycerol => Phosphatidylglycerophosphate. CDP-diacylglycerol + sn-Glycerol 3-phosphate <=> CMP + Phosphatidylglycerophosphate (R01801, EC 2.7.8.5). Catalysed by CDP-diacylglycerol---glycerol-3-phosphate 3-phosphatidyltransferase: SerAS9_1799.
  Phosphatidylglycerophosphate => Phosphatidylglycerol. Phosphatidylglycerophosphate + H2O <=> Phosphatidylglycerol + Orthophosphate (R02029, EC 3.1.3.27). Catalysed by phosphatidylglycerophosphatase A: SerAS9_0989; phosphatidylglycerophosphatase B: SerAS9_2647.
  Phosphatidylglycerol => 1,2-Diacyl-sn-glycerol + 1,2-Diacyl-sn-glycerol. Phosphatidylglycerol + H2O <=> 1,2-Diacyl-sn-glycerol + sn-Glycerol 3-phosphate (R02027, EC 3.1.4.3). Catalysed by phospholipase C: SerAS9_4331.
  Phosphatidylglycerol => Cardiolipin. 2 Phosphatidylglycerol <=> Cardiolipin + Glycerol (R07390, EC 2.7.8.-). Catalysed by cardiolipin synthase A/B: SerAS9_2725.

Other genes on the map
  SerAS9_0157: Lysophospholipase [K01048; EC 3.1.1.5]

Compounds on the reference map, across all species
Acyl-CoA; Acetaldehyde; sn-Glycerol 3-phosphate; Glycerone phosphate; Choline; Phosphatidylcholine; Ethanolamine; CDP-diacylglycerol; CDP-choline; Phosphatidylglycerol; Ethanolamine phosphate; Phosphatidylethanolamine; Phosphatidate; CDP-glycerol; CDP-ethanolamine; Choline phosphate; sn-Glycerol 1-phosphate; 1,2-Diacyl-sn-glycerol; sn-Glycero-3-phosphocholine; 1-Acyl-sn-glycerol 3-phosphate; 1-Phosphatidyl-D-myo-inositol; N-Methylethanolamine phosphate; sn-Glycero-3-phosphoethanolamine; Phosphatidyl-N-methylethanolamine; Acetylcholine; Phosphatidylserine; Acylglycerone phosphate; 1-Acylglycerophosphoinositol; L-Serine-phosphoethanolamine; Phosphatidylglycerophosphate; 2-Acyl-sn-glycerol 3-phosphate; 1-Acyl-sn-glycero-3-phosphocholine; 2-Acyl-sn-glycero-3-phosphocholine; Phosphatidyl-N-dimethylethanolamine; 1-Acyl-sn-glycero-3-phosphoethanolamine; 3-(O-Geranylgeranyl)-sn-glycerol 1-phosphate; 2,3-Bis-(O-geranylgeranyl)-sn-glycerol 1-phosphate; 2-Acyl-sn-glycero-3-phosphoethanolamine; 2-Acyl-sn-glycero-3-phosphoserine; Aminoacyl-phosphatidylglycerol; Cardiolipin; Triethanolamine; Diethanolamine; Phosphodimethylethanolamine; CDP-2,3-bis-(O-geranylgeranyl)-sn-glycerol; 1-Acyl-sn-glycero-3-phosphoserine; 1-Acyl-sn-glycero-3-phosphoglycerol; Monolysocardiolipin; Diacylglycerylhomoserine; Diacylglyceryl-N,N,N-trimethylhomoserine; 2,3-Bis-(O-geranylgeranyl)-sn-glycero-1-phospho-L-serine; 2,3-Bis-(O-phytanyl)-sn-glycerol 1-phosphate

This pathway is Glycerophospholipid metabolism - Serratia plymuthica AS9.
KEGG pathway srr00564
Class: Metabolism > Lipid metabolism

Modules complete in this genome
  Phosphatidylethanolamine (PE) biosynthesis, PA => PS => PE (M00093)
